MapMan bin: Secondary metabolism > phenolics > flavonoid biosynthesis > polyketide/acetate pathway > hydroxyacyl-CoA dehydrogenase (HCD)
Species: Tripterygium wilfordii
Database: MapMan bin assignment (PLAZA 5.0)
Identifier: 9.2.2.1.2
Parent bin: Secondary metabolism > phenolics > flavonoid biosynthesis > polyketide/acetate pathway

Genes assigned to this bin (1):
- TWI18G0294
